hydroxymethylpyrimidine salvage

Organism: Boechera stricta
Source: BstrictaCyc enzyme list, placed on PMN pathways by enzyme name (computationally predicted pathway/genome database)

Steps:
1. ATP + 4-amino-2-methyl-5-pyrimidinemethanol => H+ + ADP + 4-amino-2-methyl-5-(phosphooxymethyl)pyrimidine (EC 2.7.1.49; OHMETPYRKIN-RXN)
   enzyme: hydroxymethylpyrimidine kinase, encoded by Bostr.12659s0151
2. 4-amino-2-methyl-5-(phosphooxymethyl)pyrimidine + ATP => 4-amino-2-methyl-5-(diphosphooxymethyl)pyrimidine + ADP (EC 2.7.4.7; PYRIMSYN3-RXN)
   enzyme: phosphomethylpyrimidine kinase, encoded by Bostr.12659s0151

Genes (1): Bostr.12659s0151

Identifier: PWY-6910
Synonyms: HMP salvage
Pathway class: Thiamine Diphosphate Salvage
Linked pathways: 4-amino-2-methyl-5-(diphosphooxymethyl)pyrimidine -> hydroxymethylpyrimidine salvage -> 4-amino-2-methyl-5-diphosphomethylpyrimidine biosynthesis
Evidence in the reference record: experimental

Summary (from the reference record of this pathway):
General Background Thiamin diphosphate, also known as vitamin B1, is known to play a fundamental role in energy metabolism. It is an essential cofactor for a variety of enzymes such as transketolase, pyruvate dehydrogenase, pyruvate decarboxylase, and α-ketoglutarate dehydrogenase [PMID 15326535]. Its discovery followed from the original early research on the anti-beriberi factor found in rice bran. Beriberi, a neurological disease, was particularly prevalent in Asia, where the refining of rice resulted in the removal of the thiamin-containing husk. Thiamin is synthesized de novo by microorganisms, plants and some lower eukaryotes (e.g. Plasmodium), but not by higher eukaryotes, which must obtain it through their diet. About This Pathway Since the de novo biosynthesis of thiamin diphosphate is a very complex process, many organisms possess various salvage pathways thart enable them to rescue thiamin fragments obtained from the environment. This pathway describes the salvage of hydroxymethylpyrimidine (HMP), a degradation product of thiamin that can be generated by thiaminase enzymes. The salvaged HMP is phosphorylated to form 4-amino-2-methyl-5-diphosphomethylpyrimidine, which is incorporated into the de novo thiamin biosynthetic pathway [PMID 18054064]. In most cases the salvage reaction is catalyzed by the biosynthetic enzyme that catalyzes the following reaction, which is part of the de novo pathway.
